Pathway: Carbon fixation in photosynthetic organisms - Candidatus Bandiella euplotis
KEGG pathway bwf00710
Organism: Candidatus Bandiella euplotis (Prokaryotes > Bacteria > Alphaproteobacteria > Bandiella)
Derived from the reference map by orthology, which does not show that the pathway is active here.
Only part of this genome's gene assignments is listed here.
Class: Metabolism > Energy metabolism

CAM (Crassulacean acid metabolism), light (module M00169, complete in this genome):
1. (S)-Malate <=> Pyruvate + CO2. (S)-Malate + NADP+ <=> Pyruvate + CO2 + NADPH + H+ (R00216, EC 1.1.1.40). Catalysed by malate dehydrogenase (oxaloacetate-decarboxylating)(NADP+): Bandiella_00094.
2. Pyruvate => Phosphoenolpyruvate. ATP + Pyruvate + Orthophosphate <=> AMP + Phosphoenolpyruvate + Diphosphate (R00206, EC 2.7.9.1). Catalysed by pyruvate, orthophosphate dikinase: Bandiella_00579.

Reductive pentose phosphate cycle (Calvin cycle) (module M00165, partly present):
1. CO2 + D-Ribulose 1,5-bisphosphate => 3-Phospho-D-glycerate. Reaction R00024.
2. 3-Phospho-D-glycerate => 3-Phospho-D-glyceroyl phosphate. ATP + 3-Phospho-D-glycerate <=> ADP + 3-Phospho-D-glyceroyl phosphate (R01512, EC 2.7.2.3). Catalysed by phosphoglycerate kinase: Bandiella_00154.
3. 3-Phospho-D-glyceroyl phosphate => D-Glyceraldehyde 3-phosphate. D-Glyceraldehyde 3-phosphate + Orthophosphate + NAD+ <=> 3-Phospho-D-glyceroyl phosphate + NADH + H+ (R01061, EC 1.2.1.12). Catalysed by glyceraldehyde 3-phosphate dehydrogenase (phosphorylating): Bandiella_00155.
4. D-Glyceraldehyde 3-phosphate <=> Glycerone phosphate (R01015, EC 5.3.1.1). Catalysed by triosephosphate isomerase (TIM): Bandiella_01300.
5. D-Glyceraldehyde 3-phosphate + Glycerone phosphate => D-Fructose 1,6-bisphosphate. D-Fructose 1,6-bisphosphate <=> Glycerone phosphate + D-Glyceraldehyde 3-phosphate (R01068, EC 4.1.2.13). Catalysed by fructose-bisphosphate aldolase, class I: Bandiella_00105.
6. D-Fructose 1,6-bisphosphate => D-Fructose 6-phosphate. D-Fructose 1,6-bisphosphate + H2O <=> D-Fructose 6-phosphate + Orthophosphate (R00762, EC 3.1.3.11). Catalysed by fructose-1,6-bisphosphatase II: Bandiella_01008.
7. D-Fructose 6-phosphate + D-Glyceraldehyde 3-phosphate <=> D-Erythrose 4-phosphate + D-Xylulose 5-phosphate (R01067, EC 2.2.1.1). Catalysed by transketolase: Bandiella_01278.
8. D-Erythrose 4-phosphate + Glycerone phosphate => Sedoheptulose 1,7-bisphosphate. Sedoheptulose 1,7-bisphosphate <=> Glycerone phosphate + D-Erythrose 4-phosphate (R01829, EC 4.1.2.13). Catalysed by fructose-bisphosphate aldolase, class I: Bandiella_00105.
9. From the product of step 7: D-Erythrose 4-phosphate + D-Fructose 6-phosphate => Sedoheptulose 7-phosphate + D-Glyceraldehyde 3-phosphate. Sedoheptulose 7-phosphate + D-Glyceraldehyde 3-phosphate <=> D-Erythrose 4-phosphate + D-Fructose 6-phosphate (R08575, EC 2.2.1.2). Catalysed by transaldolase: Bandiella_00674.
10. From the product of step 8: Sedoheptulose 1,7-bisphosphate => Sedoheptulose 7-phosphate. Reaction R01845.
11. Sedoheptulose 7-phosphate + D-Glyceraldehyde 3-phosphate <=> D-Ribose 5-phosphate + D-Xylulose 5-phosphate (R01641, EC 2.2.1.1). Catalysed by transketolase: Bandiella_01278.
12. D-Ribose 5-phosphate <=> D-Ribulose 5-phosphate (R01056, EC 5.3.1.6). Catalysed by ribose 5-phosphate isomerase B: Bandiella_01357.
13. From the product of step 11: D-Xylulose 5-phosphate => D-Ribulose 5-phosphate. D-Ribulose 5-phosphate <=> D-Xylulose 5-phosphate (R01529, EC 5.1.3.1). Catalysed by ribulose-phosphate 3-epimerase: Bandiella_01007.
14. D-Ribulose 5-phosphate => D-Ribulose 1,5-bisphosphate. Reaction R01523.

Further reactions:
Oxaloacetate => (S)-Malate. (S)-Malate + NAD+ <=> Oxaloacetate + NADH + H+ (R00342, EC 1.1.1.37). Catalysed by malate dehydrogenase: Bandiella_00648.

Modules complete in this genome:
CAM (Crassulacean acid metabolism), light (M00169)
